DAPK1
Organism: Homo sapiens

Predicted complexes listed under this subunit:
- IFI30, DAPK1, PLB1 [hu.MAP3]
- IFI30, DAPK1, DEPDC1B, TXNDC17 [hu.MAP2]
- IFI30, DAPK1, NOMO1, TTC31, DEPDC1B, CARD14 [hu.MAP2]